Ubiquinone and other terpenoid-quinone biosynthesis - Mycolicibacterium fortuitum
KEGG pathway mft00130
Organism: Mycolicibacterium fortuitum (Prokaryotes > Bacteria > Actinomycetota > Mycolicibacterium)
Projected from a reference pathway through KEGG orthologs, so not all of it need apply to this organism.
Class: Metabolism > Metabolism of cofactors and vitamins

Ubiquinone (UQ), also called coenzyme Q, and plastoquinone (PQ) are electron carriers in oxidative phosphorylation and photosynthesis, respectively. The quinoid nucleus of ubiquinone is derived from the shikimate pathway; 4-hydroxybenzoate is directly formed from chorismate in bacteria, while it can be formed from either chorismate or tyrosine in yeast. The following biosynthesis of terpenoid moiety involves reactions of prenylation, decarboxylation, and three hydroxylations alternating with three methylations. The order of these reactions are somewhat different between bacteria and yeast. Phylloquinone (vitamin K1), menaquinone (vitamin K2), and tocopherol (vitamin E) are fat-soluble vitamins. Phylloquinone is a compound present in all photosynthetic plants serving as a cofactor for photosystem I-mediated electron transport. Menaquinone is an obligatory component of the electron-transfer pathway in bacteria.

[Menaquinone biosynthesis, chorismate (+ polyprenyl-PP) => menaquinol (module M00116, partly present)]
1) Chorismate <=> Isochorismate (R01717, EC 5.4.4.2). Catalysed by isochorismate synthase: XA26_19310.
2) Isochorismate => 2-Succinyl-5-enolpyruvyl-6-hydroxy-3-cyclohexene-1-carboxylate. Isochorismate + 2-Oxoglutarate <=> 2-Succinyl-5-enolpyruvyl-6-hydroxy-3-cyclohexene-1-carboxylate + CO2 (R08165, EC 2.2.1.9). Catalysed by 2-succinyl-5-enolpyruvyl-6-hydroxy-3-cyclohexene-1-carboxylate synthase: XA26_51340.
3) 2-Succinyl-5-enolpyruvyl-6-hydroxy-3-cyclohexene-1-carboxylate => (1R,6R)-6-Hydroxy-2-succinylcyclohexa-2,4-diene-1-carboxylate. Reaction R08166. No gene is listed for this step.
4) (1R,6R)-6-Hydroxy-2-succinylcyclohexa-2,4-diene-1-carboxylate => 2-Succinylbenzoate. 2-Succinylbenzoate + H2O <=> (1R,6R)-6-Hydroxy-2-succinylcyclohexa-2,4-diene-1-carboxylate (R04031, EC 4.2.1.113). Catalysed by o-succinylbenzoate synthase: XA26_32660, XA26_51380.
5) 2-Succinylbenzoate => 2-Succinylbenzoyl-CoA. ATP + 2-Succinylbenzoate + CoA <=> AMP + Diphosphate + 2-Succinylbenzoyl-CoA (R04030, EC 6.2.1.26). Catalysed by o-succinylbenzoate---CoA ligase: XA26_51600.
6) 2-Succinylbenzoyl-CoA <=> 1,4-Dihydroxy-2-naphthoyl-CoA. 2-Succinylbenzoyl-CoA <=> 1,4-Dihydroxy-2-naphthoyl-CoA + H2O (R07263, EC 4.1.3.36). Catalysed by naphthoate synthase: XA26_51490.
7) 1,4-Dihydroxy-2-naphthoyl-CoA => 1,4-Dihydroxy-2-naphthoate. 1,4-Dihydroxy-2-naphthoyl-CoA + H2O <=> 1,4-Dihydroxy-2-naphthoate + CoA (R07262, EC 3.1.2.28). Catalysed by 1,4-dihydroxy-2-naphthoyl-CoA hydrolase: XA26_33800.
8) 1,4-Dihydroxy-2-naphthoate + all-trans-Polyprenyl diphosphate => Demethylmenaquinol. all-trans-Polyprenyl diphosphate + 1,4-Dihydroxy-2-naphthoate <=> Demethylmenaquinol + Diphosphate + CO2 (R10757, EC 2.5.1.74). Catalysed by 1,4-dihydroxy-2-naphthoate polyprenyltransferase: XA26_51710.
9) Demethylmenaquinol => Menaquinol. Demethylmenaquinol + S-Adenosyl-L-methionine <=> Menaquinol + S-Adenosyl-L-homocysteine (R09736, EC 2.1.1.163). Catalysed by demethylmenaquinone methyltransferase / 2-methoxy-6-polyprenyl-1,4-benzoquinol methylase: XA26_51270.

[Further reactions]
2-Methoxy-6-all-trans-polyprenyl-1,4-benzoquinol => 5-Methoxy-2-methyl-3-(all-trans-polyprenyl)benzene-1,4-diol. S-Adenosyl-L-methionine + 2-Methoxy-6-all-trans-polyprenyl-1,4-benzoquinol <=> S-Adenosyl-L-homocysteine + 5-Methoxy-2-methyl-3-(all-trans-polyprenyl)benzene-1,4-diol (R09737, EC 2.1.1.201). Catalysed by demethylmenaquinone methyltransferase / 2-methoxy-6-polyprenyl-1,4-benzoquinol methylase: XA26_51270.
4-Hydroxy-3-polyprenylbenzoate => 2-Polyprenylphenol. 2-Polyprenylphenol + CO2 <=> 4-Hydroxy-3-polyprenylbenzoate (R04985, EC 4.1.1.98). Catalysed by flavin prenyltransferase: XA26_16670.
Phylloquinone => Phylloquinol. Phylloquinone + NADH + H+ <=> Phylloquinol + NAD+ (R03816, EC 1.6.5.2). Catalysed by NAD(P)H dehydrogenase (quinone): XA26_23530, XA26_36240.
Menaquinone => Menaquinol. Menaquinone + H+ + NADH <=> Menaquinol + NAD+ (R02964, EC 1.6.5.2). Catalysed by NAD(P)H dehydrogenase (quinone): XA26_23530, XA26_36240.
2-Polyprenyl-6-methoxy-1,4-benzoquinone + S-Adenosyl-L-methionine <=> 2-Polyprenyl-3-methyl-6-methoxy-1,4-benzoquinone + S-Adenosyl-L-homocysteine (R08774). Catalysed by demethylmenaquinone methyltransferase / 2-methoxy-6-polyprenyl-1,4-benzoquinol methylase: XA26_51270.

[Compounds on the reference map, across all species]
L-Tyrosine; 4-Hydroxybenzoate; p-Coumaroyl-CoA; Chorismate; Geranyl diphosphate; Geranylgeranyl diphosphate; Ubiquinol; trans-Cinnamate; Homogentisate; 4-Coumarate; Menaquinone; Isochorismate; 3-(4-Hydroxyphenyl)pyruvate; Phylloquinone; alpha-Tocopherol; gamma-Tocopherol; 2-Succinylbenzoate; 4-Hydroxybenzoyl-CoA; 2-Succinylbenzoyl-CoA; Phylloquinol; 1,4-Dihydroxy-2-naphthoate; (R)-3-(4-Hydroxyphenyl)lactate; 4-(beta-D-Glucosyloxy)benzoate; all-trans-Nonaprenyl diphosphate; Phytyl diphosphate; 2-Polyprenylphenol; (1R,6R)-6-Hydroxy-2-succinylcyclohexa-2,4-diene-1-carboxylate; Menaquinol; all-trans-Polyprenyl diphosphate; 4-Hydroxy-3-polyprenylbenzoate; Vitamin K1 epoxide; Spirodilactone; Geranylhydroquinone; 2-Phytyl-1,4-naphthoquinone; delta-Tocopherol; beta-Tocopherol; alpha-Tocotrienol; beta-Tocotrienol; gamma-Tocotrienol; delta-Tocotrienol; 1,4-Dihydroxy-2-naphthoyl-CoA; 2-Methyl-6-phytylquinol; 2,3-Dimethyl-5-phytylquinol; 2-Succinyl-5-enolpyruvyl-6-hydroxy-3-cyclohexene-1-carboxylate; Plastoquinol-9; Futalosine; Dehypoxanthine futalosine; Cyclic dehypoxanthine futalosine; 1,4-Dihydroxy-6-naphthoate; Shikonin; 2-Polyprenyl-6-hydroxyphenol; 2-Polyprenyl-6-methoxyphenol; 3,4-Dihydroxy-5-polyprenylbenzoate; 3-Methoxy-4-hydroxy-5-polyprenylbenzoate; 2-Methyl-6-solanyl-1,4-benzoquinol; Geranyl-hydroxybenzoate; 3''-Hydroxy-geranylhydroquinone; Deoxyshikonin; Dihydroechinofuran; Dihydroshikonofuran; Demethylmenaquinol; 2-Methoxy-6-all-trans-polyprenyl-1,4-benzoquinol; 5-Methoxy-2-methyl-3-(all-trans-polyprenyl)benzene-1,4-diol; 2,3-Epoxymenaquinone; 6-Geranylgeranyl-2-methylbenzene-1,4-diol; 6-Geranylgeranyl-2,3-dimethylbenzene-1,4-diol; 3-[(1-Carboxyvinyl)oxy]benzoate; 6-Amino-6-deoxyfutalosine; Demethylphylloquinol; 3-Demethylubiquinol; 2-Carboxy-1,4-naphthoquinone

[Related pathways]
Oxidative phosphorylation; Phenylalanine, tyrosine and tryptophan biosynthesis; Terpenoid backbone biosynthesis
